even iso-branched-chain fatty acid biosynthesis in Roseitalea porphyridii
Subsystem of Roseitalea-porphyridii (paromita98/RECONSTRUCTION-OF-GENOME-SCALE-METABOLIC-MODEL), a genome-scale metabolic model of Roseitalea porphyridii. It holds 71 reactions and 17 genes.

- 2-Oxoglutarate + L-Leucine ⇌ L-Glutamate + 4MOP in the cytosol. L-Leucine:2-oxoglutarate aminotransferase (EC 2.6.1.42), encoded by NZ_CP036532_1_2808975_2808109. KEGG R01090; MetaNetX MNXR96229.
- 2-Oxoglutarate + L-Valine ⇌ L-Glutamate + 3-Methyl-2-oxobutanoate in the cytosol. L-Valine:2-oxoglutarate aminotransferase (EC 2.6.1.42), encoded by NZ_CP036532_1_2808975_2808109. KEGG R01214; MetaNetX MNXR96230.
- 2-Oxoglutarate + L-Isoleucine ⇌ L-Glutamate + 3MOP in the cytosol. L-Isoleucine:2-oxoglutarate aminotransferase (EC 2.6.1.42), encoded by NZ_CP036532_1_2808975_2808109. KEGG R02199; MetaNetX MNXR96228.
- NAD + CoA + 3MOP → CO2 + NADH + 2-Methylbutyryl-CoA in the cytosol. (S)-3-methyl-2-oxopentanoate:NAD+ 2-oxidoreductase (CoA-methylbutanoylating) (EC 1.2.1.25), encoded by NZ_CP036532_1_1809184_1810134 or NZ_CP036532_1_3352475_3351552 or NZ_CP036532_1_907990_908997. MetaNetX MNXR102174.
- NAD + CoA + 3-Methyl-2-oxobutanoate → CO2 + NADH + Isobutyryl-CoA in the cytosol. 3-methyl-2-oxobutanoate:NAD+ oxidoreductase (CoA-mehtylpropanoylating) (EC 1.2.1.25), encoded by NZ_CP036532_1_1809184_1810134 or NZ_CP036532_1_3352475_3351552 or NZ_CP036532_1_907990_908997. KEGG R01210; MetaNetX MNXR102173.
- NAD + CoA + 4MOP → CO2 + NADH + Isovaleryl-CoA in the cytosol. 4-methyl-2-oxopentanoate:NAD+ oxidoreductase (CoA-mehtylpropanoylating) (EC 1.2.1.25), encoded by NZ_CP036532_1_1809184_1810134 or NZ_CP036532_1_3352475_3351552 or NZ_CP036532_1_907990_908997. KEGG R01651; MetaNetX MNXR102172.
- H+ + NADH + (2E)-Dodecenoyl-[acp] → NAD + Dodecanoyl-ACP in the cytosol. Dodecanoyl-[acyl-carrier protein]:malonyl-CoA C-acyltransferase(decarboxylating, oxoacyl- and enoyl-reducing) (EC 1.3.1.9), encoded by NZ_CP036532_1_441983_443503 or NZ_CP036532_1_682438_681659 or NZ_CP036532_1_918124_916592 or NZ_CP036532_1_989057_988296. KEGG R04724; MetaNetX MNXR109080.
- H+ + Dodecanoyl-ACP + Malonyl-acyl-carrierprotein- → CO2 + 3-oxotetradecanoyl-acp + ACP in the cytosol. dodecanoyl-[acyl-carrier-protein]:malonyl-[acyl-carrier-protein] C-acyltransferase (decarboxylating) (EC 2.3.1.179, 2.3.1.41), encoded by NZ_CP036532_1_1339208_1340461 or NZ_CP036532_1_139637_140842 or NZ_CP036532_1_1434014_1434982 or NZ_CP036532_1_2526525_2527781 or NZ_CP036532_1_441983_443503 or NZ_CP036532_1_683691_682477 or NZ_CP036532_1_918124_916592. KEGG R04726; MetaNetX MNXR109082.
- NADP + HMA ⇌ H+ + NADPH + 3-oxotetradecanoyl-acp in the cytosol. (3R)-3-Hydroxytetradecanoyl-[acyl-carrier-protein]:NADP+ oxidoreductase (EC 1.1.1.100), encoded by NZ_CP036532_1_1338063_1338797 or NZ_CP036532_1_441983_443503 or NZ_CP036532_1_918124_916592. KEGG R04566; MetaNetX MNXR94944.
- H2O + Dodecanoyl-ACP → H+ + ACP + ddca in the cytosol. Dodecanoyl-[acyl-carrier-protein] hydrolase (EC 3.1.2.21), encoded by NZ_CP036532_1_2256514_2254118 or NZ_CP036532_1_2466249_2468465. KEGG R04014; MetaNetX MNXR108591.
- (R)-3-Hydroxybutanoyl-[acyl-carrier protein] → H2O + But-2-enoyl-[acyl-carrier protein] in the cytosol. (3R)-3-Hydroxybutanoyl-[acyl-carrier-protein] hydro-lyase (EC 4.2.1.59, 4.2.1.58, 4.2.1.60, 4.2.1.61), encoded by NZ_CP036532_1_684224_683724. KEGG R04428; MetaNetX MNXR94886.
- H+ + NADH + But-2-enoyl-[acyl-carrier protein] → NAD + Butyryl-ACP in the cytosol. Butyryl-[acyl-carrier protein]:malonyl-CoA C-acyltransferase(decarboxylating, oxoacyl- and enoyl-reducing) (EC 1.3.1.9), encoded by NZ_CP036532_1_441983_443503 or NZ_CP036532_1_682438_681659 or NZ_CP036532_1_918124_916592 or NZ_CP036532_1_989057_988296. KEGG R04429; MetaNetX MNXR108883.
- H+ + Butyryl-ACP + Malonyl-acyl-carrierprotein- → CO2 + 3-Oxohexanoyl-[acp] + ACP in the cytosol. butyryl-[acyl-carrier protein]:malonyl-[acyl-carrier-protein] C-acyltransferase (decarboxylating) (EC 2.3.1.179, 2.3.1.41), encoded by NZ_CP036532_1_1339208_1340461 or NZ_CP036532_1_139637_140842 or NZ_CP036532_1_1434014_1434982 or NZ_CP036532_1_2526525_2527781 or NZ_CP036532_1_441983_443503 or NZ_CP036532_1_683691_682477 or NZ_CP036532_1_918124_916592. KEGG R04952; MetaNetX MNXR109245.
- NADP + D-3-Hydroxyhexanoyl-[acp] ⇌ H+ + NADPH + 3-Oxohexanoyl-[acp] in the cytosol. (3R)-3-Hydroxyhexanoyl-[acyl-carrier-protein]:NADP+ oxidoreductase (EC 1.1.1.100), encoded by NZ_CP036532_1_1338063_1338797 or NZ_CP036532_1_441983_443503 or NZ_CP036532_1_918124_916592. KEGG R04953; MetaNetX MNXR94952.
- H+ + NADPH + But-2-enoyl-[acyl-carrier protein] → NADP + Butyryl-ACP in the cytosol. Butyryl-[acyl-carrier protein]:malonyl-CoA C-acyltransferase(decarboxylating, oxoacyl- and enoyl-reducing and thioester-hydrolysing) (EC 1.3.1.39, 1.3.1.10), encoded by NZ_CP036532_1_989057_988296. KEGG R04430; MetaNetX MNXR108884.
- (R)-3-Hydroxyacyl-[acyl-carrier protein] ⇌ H2O + But-2-enoyl-[acyl-carrier protein] in the cytosol. 3-hydroxyacyl-[acyl-carrier-protein] dehydratase (n-C4:0) (EC 4.2.1.59, 4.2.1.58, 4.2.1.60, 4.2.1.61), encoded by NZ_CP036532_1_684224_683724.
- D-3-Hydroxyhexanoyl-[acp] ⇌ H2O + (2E)-Hexenoyl-[acp] in the cytosol. (3R)-3-Hydroxybutanoyl-[acyl-carrier-protein] hydro-lyase (EC 4.2.1.59, 4.2.1.58, 4.2.1.60, 4.2.1.61), encoded by NZ_CP036532_1_441983_443503 or NZ_CP036532_1_684224_683724 or NZ_CP036532_1_918124_916592. KEGG R04954; MetaNetX MNXR94887.
- H+ + NADH + (2E)-Hexenoyl-[acp] → NAD + Hexanoyl-ACP in the cytosol. Hexanoyl-[acyl-carrier protein]:malonyl-CoA C-acyltransferase(decarboxylating, oxoacyl- and enoyl-reducing) (EC 1.3.1.9), encoded by NZ_CP036532_1_441983_443503 or NZ_CP036532_1_682438_681659 or NZ_CP036532_1_918124_916592 or NZ_CP036532_1_989057_988296. KEGG R04955; MetaNetX MNXR109246.
- H+ + Hexanoyl-ACP + Malonyl-acyl-carrierprotein- → CO2 + 3-oxooctanoyl-acp + ACP in the cytosol. hexanoyl-[acyl-carrier protein]:malonyl-[acyl-carrier-protein] C-acyltransferase (decarboxylating) (EC 2.3.1.179, 2.3.1.41), encoded by NZ_CP036532_1_1339208_1340461 or NZ_CP036532_1_139637_140842 or NZ_CP036532_1_1434014_1434982 or NZ_CP036532_1_2526525_2527781 or NZ_CP036532_1_441983_443503 or NZ_CP036532_1_683691_682477 or NZ_CP036532_1_918124_916592. KEGG R04957; MetaNetX MNXR109248.
- NADP + (R)-3-Hydroxyoctanoyl-[acyl-carrier protein] ⇌ H+ + NADPH + 3-oxooctanoyl-acp in the cytosol. (3R)-3-Hydroxyoctanoyl-[acyl-carrier-protein]:NADP+ oxidoreductase (EC 1.1.1.100), encoded by NZ_CP036532_1_1338063_1338797 or NZ_CP036532_1_441983_443503 or NZ_CP036532_1_918124_916592. KEGG R04536; MetaNetX MNXR94953.
- H+ + NADPH + (2E)-Hexenoyl-[acp] → NADP + Hexanoyl-ACP in the cytosol. Hexanoyl-[acyl-carrier protein]:oxoacyl- and enoyl-reducing and thioester-hydrolysing) (EC 2.3.1.86, 2.3.1.85), encoded by NZ_CP036532_1_441983_443503 or NZ_CP036532_1_918124_916592 or NZ_CP036532_1_989057_988296. KEGG R04956; MetaNetX MNXR109247.
- R-3-hydroxypalmitoyl-acyl-carrierprotein- ⇌ H2O + (2E)-Hexadecenoyl-[acp] in the cytosol. (3R)-3-Hydroxypalmitoyl-[acyl-carrier-protein] hydro-lyase (EC 4.2.1.59, 4.2.1.58, 4.2.1.60, 4.2.1.61), encoded by NZ_CP036532_1_441983_443503 or NZ_CP036532_1_684224_683724 or NZ_CP036532_1_918124_916592. KEGG R04544; MetaNetX MNXR94881.
- H+ + NADH + (2E)-Hexadecenoyl-[acp] → NAD + hexadecanoyl-acp in the cytosol. Hexadecanoyl-[acyl-carrier protein]:malonyl-CoA C-acyltransferase(decarboxylating, oxoacyl- and enoyl-reducing) (EC 1.3.1.9), encoded by NZ_CP036532_1_441983_443503 or NZ_CP036532_1_682438_681659 or NZ_CP036532_1_918124_916592 or NZ_CP036532_1_989057_988296. KEGG R04969; MetaNetX MNXR109258.
- H+ + NADPH + (2E)-Hexadecenoyl-[acp] → NADP + hexadecanoyl-acp in the cytosol. Hexadecanoyl-[acyl-carrier protein:malonyl-CoA C-acyltransferase(decarboxylating, oxoacyl- and enoyl-reducing and thioester-hydrolysing) (EC 2.3.1.86, 2.3.1.85), encoded by NZ_CP036532_1_441983_443503 or NZ_CP036532_1_918124_916592 or NZ_CP036532_1_989057_988296. KEGG R04970; MetaNetX MNXR109259.
- H+ + NADH + (2E)-Hexadecenoyl-[acp] → NAD + Palmitoyl-ACP in the cytosol. trans hexadecenoyl-[acp] reductase (EC 1.3.1.9), encoded by NZ_CP036532_1_682438_681659 or NZ_CP036532_1_989057_988296.
- H+ + NADPH + (2E)-Hexadecenoyl-[acp] ⇌ NADP + Palmitoyl-ACP in the cytosol. trans hexadecenoyl-[acp] reductase (NADPH, B-specific) (EC 1.3.1.39, 1.3.1.10), encoded by NZ_CP036532_1_989057_988296.
- (R)-3-Hydroxyoctanoyl-[acyl-carrier protein] → H2O + (2E)-Octenoyl-[acp] in the cytosol. (3R)-3-Hydroxybutanoyl-[acyl-carrier-protein] hydro-lyase (EC 4.2.1.59, 4.2.1.58, 4.2.1.60, 4.2.1.61), encoded by NZ_CP036532_1_441983_443503 or NZ_CP036532_1_684224_683724 or NZ_CP036532_1_918124_916592. KEGG R04537; MetaNetX MNXR94888.
- H+ + NADH + (2E)-Octenoyl-[acp] → NAD + Octanoyl-ACP in the cytosol. Octanoyl-[acyl-carrier protein]:malonyl-CoA C-acyltransferase(decarboxylating, oxoacyl- and enoyl-reducing) (EC 1.3.1.9), encoded by NZ_CP036532_1_441983_443503 or NZ_CP036532_1_682438_681659 or NZ_CP036532_1_918124_916592 or NZ_CP036532_1_989057_988296. KEGG R04958; MetaNetX MNXR109249.
- H+ + Octanoyl-ACP + Malonyl-acyl-carrierprotein- → CO2 + 3-oxodecanoyl-acp + ACP in the cytosol. Octanoyl-[acyl-carrier protein]:malonyl-[acyl-carrier-protein] C-acyltransferase (decarboxylating) (EC 2.3.1.179, 2.3.1.41), encoded by NZ_CP036532_1_1339208_1340461 or NZ_CP036532_1_139637_140842 or NZ_CP036532_1_1434014_1434982 or NZ_CP036532_1_2526525_2527781 or NZ_CP036532_1_441983_443503 or NZ_CP036532_1_683691_682477 or NZ_CP036532_1_918124_916592. KEGG R04960; MetaNetX MNXR109251.
- H+ + NADPH + 3-oxodecanoyl-acp → NADP + (R)-3-Hydroxydecanoyl-[acyl-carrier protein] in the cytosol. (3R)-3-Hydroxydecanoyl-[acyl-carrier-protein]:NADP+ oxidoreductase (EC 1.1.1.100), encoded by NZ_CP036532_1_1338063_1338797 or NZ_CP036532_1_441983_443503 or NZ_CP036532_1_918124_916592. KEGG R04534; MetaNetX MNXR94941.
- (R)-3-Hydroxydecanoyl-[acyl-carrier protein] ⇌ H2O + (2E)-Decenoyl-[acp] in the cytosol. (3R)-3-Hydroxybutanoyl-[acyl-carrier-protein] hydro-lyase (EC 4.2.1.59, 4.2.1.58, 4.2.1.60, 4.2.1.61), encoded by NZ_CP036532_1_441983_443503 or NZ_CP036532_1_684224_683724 or NZ_CP036532_1_918124_916592. KEGG R04535; MetaNetX MNXR94876.
- H+ + NADH + (2E)-Decenoyl-[acp] → NAD + Decanoyl-ACP in the cytosol. Decanoyl-[acyl-carrier protein]:malonyl-CoA C-acyltransferase(decarboxylating, oxoacyl- and enoyl-reducing) (EC 1.3.1.9), encoded by NZ_CP036532_1_441983_443503 or NZ_CP036532_1_682438_681659 or NZ_CP036532_1_918124_916592 or NZ_CP036532_1_989057_988296. KEGG R04961; MetaNetX MNXR109252.
- H+ + Decanoyl-ACP + Malonyl-acyl-carrierprotein- → CO2 + 3-oxododecanoyl-acp + ACP in the cytosol. Decanoyl-[acyl-carrier protein]:malonyl-[acyl-carrier-protein] C-acyltransferase (decarboxylating) (EC 2.3.1.179, 2.3.1.41), encoded by NZ_CP036532_1_1339208_1340461 or NZ_CP036532_1_139637_140842 or NZ_CP036532_1_1434014_1434982 or NZ_CP036532_1_2526525_2527781 or NZ_CP036532_1_441983_443503 or NZ_CP036532_1_683691_682477 or NZ_CP036532_1_918124_916592. KEGG R04963; MetaNetX MNXR109254.
- NADP + D-3-Hydroxydodecanoyl-[acp] ⇌ H+ + NADPH + 3-oxododecanoyl-acp in the cytosol. (3R)-3-Hydroxydodecanoyl-[acyl-carrier-protein]:NADP+ oxidoreductase (EC 1.1.1.100), encoded by NZ_CP036532_1_1338063_1338797 or NZ_CP036532_1_441983_443503 or NZ_CP036532_1_918124_916592. KEGG R04964; MetaNetX MNXR94942.
- H2O + Decanoyl-ACP → H+ + ACP + Decanoate in the cytosol. fatty-acyl-ACP hydrolase (EC 3.1.2.14), no gene assigned. KEGG R08158; MetaNetX MNXR111735.
- H+ + NADPH + (2E)-Decenoyl-[acp] → NADP + Decanoyl-ACP in the cytosol. Decanoyl-[acyl-carrier protein]:malonyl-CoA C-acyltransferase(decarboxylating, oxoacyl- and enoyl-reducing and thioester-hydrolysing) (EC 2.3.1.86, 2.3.1.85), encoded by NZ_CP036532_1_441983_443503 or NZ_CP036532_1_918124_916592 or NZ_CP036532_1_989057_988296. KEGG R04962; MetaNetX MNXR109253.
- H2O + Octanoyl-ACP → H+ + ACP + octanoate in the cytosol. fatty-acyl-ACP hydrolase (EC 3.1.2.14), no gene assigned. KEGG R08157; MetaNetX MNXR111734.
- H+ + NADPH + (2E)-Octenoyl-[acp] → NADP + Octanoyl-ACP in the cytosol. Octanoyl-[acyl-carrier protein]:malonyl-CoA C-acyltransferase(decarboxylating, oxoacyl- and enoyl-reducing and thioester-hydrolysing) (EC 2.3.1.86, 2.3.1.85), encoded by NZ_CP036532_1_441983_443503 or NZ_CP036532_1_918124_916592 or NZ_CP036532_1_989057_988296. KEGG R04959; MetaNetX MNXR109250.
- HMA ⇌ H2O + (2E)-Tetradecenoyl-[acp] in the cytosol. (3R)-3-Hydroxypalmitoyl-[acyl-carrier-protein] hydro-lyase (EC 4.2.1.59, 4.2.1.58, 4.2.1.60, 4.2.1.61), encoded by NZ_CP036532_1_441983_443503 or NZ_CP036532_1_684224_683724 or NZ_CP036532_1_918124_916592. KEGG R04568; MetaNetX MNXR94879.
- H+ + NADH + (2E)-Tetradecenoyl-[acp] → NAD + Myristoyl-ACP in the cytosol. Tetradecanoyl-[acyl-carrier protein]:malonyl-CoA C-acyltransferase(decarboxylating, oxoacyl- and enoyl-reducing) (EC 1.3.1.9), encoded by NZ_CP036532_1_441983_443503 or NZ_CP036532_1_682438_681659 or NZ_CP036532_1_918124_916592 or NZ_CP036532_1_989057_988296. KEGG R04966; MetaNetX MNXR109255.
- H+ + Myristoyl-ACP + Malonyl-acyl-carrierprotein- → CO2 + 3-oxohexadecanoyl-acp + ACP in the cytosol. Tetradecanoyl-[acyl-carrier protein]:malonyl-[acyl-carrier-protein] C-acyltransferase (decarboxylating) (EC 2.3.1.179, 2.3.1.41), encoded by NZ_CP036532_1_1339208_1340461 or NZ_CP036532_1_139637_140842 or NZ_CP036532_1_1434014_1434982 or NZ_CP036532_1_2526525_2527781 or NZ_CP036532_1_441983_443503 or NZ_CP036532_1_683691_682477 or NZ_CP036532_1_918124_916592. KEGG R04968; MetaNetX MNXR109257.
- NADP + R-3-hydroxypalmitoyl-acyl-carrierprotein- ⇌ H+ + NADPH + 3-oxohexadecanoyl-acp in the cytosol. (3R)-3-Hydroxypalmitoyl-[acyl-carrier-protein]:NADP+ oxidoreductase (EC 1.1.1.100), encoded by NZ_CP036532_1_1338063_1338797 or NZ_CP036532_1_441983_443503 or NZ_CP036532_1_918124_916592. KEGG R04543; MetaNetX MNXR94946.
- H2O + Myristoyl-ACP → H+ + ACP + Myristic acid in the cytosol. fatty-acyl-ACP hydrolase (EC 3.1.2.14), no gene assigned. KEGG R08159; MetaNetX MNXR111736.
- H+ + NADPH + (2E)-Tetradecenoyl-[acp] → NADP + Myristoyl-ACP in the cytosol. Tetradecanoyl-[acyl-carrier protein]:malonyl-CoA C-acyltransferase(decarboxylating, oxoacyl- and enoyl-reducing and thioester-hydrolysing) (EC 2.3.1.86, 2.3.1.85), encoded by NZ_CP036532_1_441983_443503 or NZ_CP036532_1_918124_916592 or NZ_CP036532_1_989057_988296. KEGG R04967; MetaNetX MNXR109256.
- NADP + (R)-3-Hydroxybutanoyl-[acyl-carrier protein] ⇌ H+ + NADPH + Acetoacetyl-ACP in the cytosol. (3R)-3-Hydroxybutanoyl-[acyl-carrier protein]:NADP+ oxidoreductase (EC 1.1.1.100), encoded by NZ_CP036532_1_1338063_1338797 or NZ_CP036532_1_441983_443503 or NZ_CP036532_1_918124_916592. KEGG R04533; MetaNetX MNXR94951.
- H+ + Malonyl-acyl-carrierprotein- + Acetyl-ACP → CO2 + Acetoacetyl-ACP + ACP in the cytosol. Acyl-[acyl-carrier-protein]:malonyl-[acyl-carrier-protein] C-acyltransferase (decarboxylating) (EC 2.3.1.179, 2.3.1.41), encoded by NZ_CP036532_1_1339208_1340461 or NZ_CP036532_1_139637_140842 or NZ_CP036532_1_1434014_1434982 or NZ_CP036532_1_2526525_2527781 or NZ_CP036532_1_441983_443503 or NZ_CP036532_1_683691_682477 or NZ_CP036532_1_918124_916592. KEGG R04355; MetaNetX MNXR100912.
- H+ + NADPH + (2E)-Dodecenoyl-[acp] → NADP + Dodecanoyl-ACP in the cytosol. Dodecanoyl-[acyl-carrier protein]: malonyl-CoA C-acyltransferase(decarboxylating, oxoacyl- and enoyl-reducing and thioester-hydrolysing) (EC 2.3.1.86, 2.3.1.85), encoded by NZ_CP036532_1_441983_443503 or NZ_CP036532_1_918124_916592 or NZ_CP036532_1_989057_988296. KEGG R04725; MetaNetX MNXR109081.
- H+ + NADH + trans-2,3-Dehydroacyl-[acyl-carrier protein] → NAD + Acyl-[acyl-carrier protein] in the cytosol. acyl-[acyl-carrier-protein]:NAD+ oxidoreductase (EC 1.3.1.9), encoded by NZ_CP036532_1_682438_681659 or NZ_CP036532_1_989057_988296. KEGG R01403; MetaNetX MNXR106970.
- H+ + NADPH + trans-2,3-Dehydroacyl-[acyl-carrier protein] → NADP + Acyl-[acyl-carrier protein] in the cytosol. Acyl-[acyl-carrier protein]:NADP+ oxidoreductase (A-specific) (EC 1.3.1.39, 1.3.1.10), encoded by NZ_CP036532_1_989057_988296. KEGG R01404; MetaNetX MNXR106971.
- R-3-hydroxypalmitoyl-acyl-carrierprotein- ⇌ H2O + 2-Hexadecenoyl-[acyl-carrier protein] in the cytosol. (3R)-3-Hydroxypalmitoyl-[acyl-carrier protein] hydro-lyase (EC 4.2.1.59, 4.2.1.58, 4.2.1.60, 4.2.1.61), encoded by NZ_CP036532_1_684224_683724.
- H+ + NADH + (2E)-Octadecenoyl-[acp] → NAD + Stearoyl-[acyl-carrier protein] in the cytosol. rxn07579 (EC 1.3.1.9), encoded by NZ_CP036532_1_682438_681659 or NZ_CP036532_1_989057_988296. KEGG R07765; MetaNetX MNXR111353.
- H2O + Stearoyl-[acyl-carrier protein] → H+ + ACP + ocdca in the cytosol. RXN-9548 (EC 3.1.2.14), no gene assigned.
- H+ + NADPH + 3-oxo-cis-dodec-5-enoyl-[acyl-carrier protein] ⇌ NADP + (R)-3-hydroxy-cis-dodec-5-enoyl-[acyl-carrier protein] in the cytosol. 3-oxoacyl-[acyl-carrier-protein] reductase (n-C12:1) (EC 1.1.1.100), encoded by NZ_CP036532_1_1338063_1338797.
- (R)-3-hydroxy-cis-dodec-5-enoyl-[acyl-carrier protein] → H2O + trans-3-cis-5-dodecenoyl-[acyl-carrier protein] in the cytosol. 3-hydroxyacyl-[acyl-carrier-protein] dehydratase (n-C12:1) (EC 4.2.1.59, 4.2.1.58, 4.2.1.60, 4.2.1.61), encoded by NZ_CP036532_1_684224_683724.
- H+ + NADH + trans-3-cis-5-dodecenoyl-[acyl-carrier protein] ⇌ NAD + cis-dodec-5-enoyl-[acyl-carrier protein] in the cytosol. enoyl-[acyl-carrier-protein] reductase (NADH) (n-C12:1) (EC 1.3.1.9), encoded by NZ_CP036532_1_682438_681659 or NZ_CP036532_1_989057_988296.
- H+ + NADPH + trans-3-cis-5-dodecenoyl-[acyl-carrier protein] ⇌ NADP + cis-dodec-5-enoyl-[acyl-carrier protein] in the cytosol. enoyl-[acyl-carrier-protein] reductase (NADPH) (n-C12:1) (EC 1.3.1.39, 1.3.1.10), encoded by NZ_CP036532_1_989057_988296.
- H+ + NADPH + 3-oxo-cis-myristol-7-eoyl-[acyl-carrier protein] ⇌ NADP + (R)-3-hydroxy-cis-myristol-7-eoyl-[acyl-carrier protein] in the cytosol. 3-oxoacyl-[acyl-carrier-protein] reductase (n-C14:1) (EC 1.1.1.100), encoded by NZ_CP036532_1_1338063_1338797.
- (R)-3-hydroxy-cis-myristol-7-eoyl-[acyl-carrier protein] → H2O + trans-3-cis-7-myristoleoyl-[acyl-carrier protein] in the cytosol. 3-hydroxyacyl-[acyl-carrier-protein] dehydratase (n-C14:1) (EC 4.2.1.59, 4.2.1.58, 4.2.1.60, 4.2.1.61), encoded by NZ_CP036532_1_684224_683724.
- H+ + NADH + trans-3-cis-7-myristoleoyl-[acyl-carrier protein] ⇌ NAD + Tetradecenoyl-ACP in the cytosol. enoyl-[acyl-carrier-protein] reductase (NADH) (n-C14:1) (EC 1.3.1.9), encoded by NZ_CP036532_1_682438_681659 or NZ_CP036532_1_989057_988296.
- H+ + NADPH + trans-3-cis-7-myristoleoyl-[acyl-carrier protein] ⇌ NADP + Tetradecenoyl-ACP in the cytosol. enoyl-[acyl-carrier-protein] reductase (NADPH) (n-C14:1) (EC 1.3.1.39, 1.3.1.10), encoded by NZ_CP036532_1_989057_988296.
- H+ + NADPH + 3-oxo-cis-palm-9-eoyl-[acyl-carrier protein] ⇌ NADP + (R)-3-hydroxy-cis-palm-9-eoyl-[acyl-carrier protein] in the cytosol. 3-oxoacyl-[acyl-carrier-protein] reductase (n-C16:1) (EC 1.1.1.100), encoded by NZ_CP036532_1_1338063_1338797.
- (R)-3-hydroxy-cis-palm-9-eoyl-[acyl-carrier protein] → H2O + trans-3-cis-9-palmitoleoyl-[acyl-carrier protein] in the cytosol. 3-hydroxyacyl-[acyl-carrier-protein] dehydratase (n-C16:1) (EC 4.2.1.59, 4.2.1.58, 4.2.1.60, 4.2.1.61), encoded by NZ_CP036532_1_684224_683724.
- H+ + NADH + trans-3-cis-9-palmitoleoyl-[acyl-carrier protein] ⇌ NAD + Hexadecenoyl-ACP in the cytosol. enoyl-[acyl-carrier-protein] reductase (NADH) (n-C16:1) (EC 1.3.1.9), encoded by NZ_CP036532_1_682438_681659 or NZ_CP036532_1_989057_988296.
- H+ + NADPH + trans-3-cis-9-palmitoleoyl-[acyl-carrier protein] ⇌ NADP + Hexadecenoyl-ACP in the cytosol. enoyl-[acyl-carrier-protein] reductase (NADPH) (n-C16:1) (EC 1.3.1.39, 1.3.1.10), encoded by NZ_CP036532_1_989057_988296.
- H+ + NADPH + 3-Oxooctadecanoyl-[acyl-carrier protein] ⇌ NADP + R-3-Hydroxyoctadecanoyl-acyl-carrierprotein- in the cytosol. 3-oxoacyl-[acyl-carrier-protein] reductase (n-C18:0) (EC 1.1.1.100), encoded by NZ_CP036532_1_1338063_1338797.
- R-3-Hydroxyoctadecanoyl-acyl-carrierprotein- → H2O + trans-octadec-2-enoyl-[acyl-carrier protein] in the cytosol. 3-hydroxyacyl-[acyl-carrier-protein] dehydratase (n-C18:0) (EC 4.2.1.59, 4.2.1.58, 4.2.1.60, 4.2.1.61), encoded by NZ_CP036532_1_684224_683724. KEGG R07764; MetaNetX MNXR94883.
- H+ + NADPH + 3-oxo-cis-vacc-11-enoyl-[acyl-carrier protein] ⇌ NADP + (R)-3-hydroxy-cis-vacc-11-enoyl-[acyl-carrier protein] in the cytosol. 3-oxoacyl-[acyl-carrier-protein] reductase (n-C18:1) (EC 1.1.1.100), encoded by NZ_CP036532_1_1338063_1338797.
- (R)-3-hydroxy-cis-vacc-11-enoyl-[acyl-carrier protein] → H2O + trans-3-cis-11-vacceoyl-[acyl-carrier protein] in the cytosol. 3-hydroxyacyl-[acyl-carrier-protein] dehydratase (n-C18:1) (EC 4.2.1.59, 4.2.1.58, 4.2.1.60, 4.2.1.61), encoded by NZ_CP036532_1_684224_683724.
- H+ + NADH + trans-3-cis-11-vacceoyl-[acyl-carrier protein] ⇌ NAD + Octadecenoyl-ACP in the cytosol. enoyl-[acyl-carrier-protein] reductase (NADH) (n-C18:1) (EC 1.3.1.9), encoded by NZ_CP036532_1_682438_681659 or NZ_CP036532_1_989057_988296.
- H+ + NADPH + trans-3-cis-11-vacceoyl-[acyl-carrier protein] ⇌ NADP + Octadecenoyl-ACP in the cytosol. enoyl-[acyl-carrier-protein] reductase (NADPH) (n-C18:1) (EC 1.3.1.39, 1.3.1.10), encoded by NZ_CP036532_1_989057_988296.
- H2O + Octadecanoyl-ACP → H+ + ACP + ocdca in the cytosol. fatty-acyl-ACP hydrolase (EC 3.1.2.14), no gene assigned.

Genes: NZ_CP036532_1_2808975_2808109, NZ_CP036532_1_1809184_1810134, NZ_CP036532_1_3352475_3351552, NZ_CP036532_1_907990_908997, NZ_CP036532_1_441983_443503, NZ_CP036532_1_682438_681659, NZ_CP036532_1_918124_916592, NZ_CP036532_1_989057_988296, NZ_CP036532_1_684224_683724, NZ_CP036532_1_1338063_1338797, NZ_CP036532_1_1339208_1340461, NZ_CP036532_1_139637_140842, NZ_CP036532_1_1434014_1434982, NZ_CP036532_1_2526525_2527781, NZ_CP036532_1_683691_682477, NZ_CP036532_1_2256514_2254118, NZ_CP036532_1_2466249_2468465